Pathway: Streptomycin biosynthesis - Gordonia amicalis
KEGG pathway gami00521
Organism: Gordonia amicalis (Prokaryotes > Bacteria > Actinomycetota > Gordonia)
Derived from the reference map by orthology, which does not show that the pathway is active here.
Class: Metabolism > Biosynthesis of other secondary metabolites

Streptomycin is an aminocyclitol-aminoglycoside antibiotic produced by Streptomyces griseus. Streptomycin consists of aminocyclitol (streptidine), 6-deoxyhexose (streptose), and N-methyl-L-glucosamine moieties, which are formed by independent biosynthetic pathways. All of the moieties are derived from D-glucose. The streptidine moiety is synthesized via myo-inositol, which is then oxidized at C-1 and transaminated to give scyllo-inosamine. After phosphorylation, the compound is transamidinated by arginine. The same procedure is repeated at the C-3 position. The streptose moiety is made from D-glucose via a dTDP-glucose pathway. The exact biosynthetic route for the N-methyl-L-glucosamine moiety is unknown, though the biosynthetic gene cluster have been proposed.

[dTDP-L-Rha biosynthesis, Glc-1P => dTDP-L-Rha (module M00793, complete in this genome)]
(1) D-Glucose 1-phosphate => dTDP-glucose. dTTP + D-Glucose 1-phosphate <=> Diphosphate + dTDP-glucose (R02328, EC 2.7.7.24). Catalysed by glucose-1-phosphate thymidylyltransferase: rfbA (IHQ52_01970), rfbA (IHQ52_08725).
(2) dTDP-glucose => dTDP-4-oxo-6-deoxy-D-glucose. dTDP-glucose <=> dTDP-4-oxo-6-deoxy-D-glucose + H2O (R06513, EC 4.2.1.46). Catalysed by dTDP-glucose 4,6-dehydratase: rfbB (IHQ52_01975), rfbB (IHQ52_08730).
(3) dTDP-4-oxo-6-deoxy-D-glucose <=> dTDP-4-dehydro-beta-L-rhamnose (R06514, EC 5.1.3.13). Catalysed by dTDP-4-dehydrorhamnose 3,5-epimerase: IHQ52_01965.
(4) dTDP-4-dehydro-beta-L-rhamnose => dTDP-L-rhamnose. dTDP-L-rhamnose + NADP+ <=> dTDP-4-dehydro-beta-L-rhamnose + NADPH + H+ (R02777, EC 1.1.1.133). Catalysed by dTDP-4-dehydrorhamnose reductase: rfbD (IHQ52_11985).

[Further reactions]
- D-Glucose 1-phosphate <=> D-Glucose 6-phosphate (R08639, EC 5.4.2.2). Catalysed by phosphoglucomutase: pgm (IHQ52_20650).
- D-Glucose 6-phosphate <=> 1D-myo-Inositol 3-phosphate (R07324, EC 5.5.1.4). Catalysed by myo-inositol-1-phosphate synthase: IHQ52_04730.
- 1D-myo-Inositol 3-phosphate => myo-Inositol. 1D-myo-Inositol 3-phosphate + H2O <=> myo-Inositol + Orthophosphate (R01187, EC 3.1.3.25). Catalysed by myo-inositol-1(or 4)-monophosphatase: IHQ52_12700, IHQ52_16715.
- D-Glucose => D-Glucose 6-phosphate. ATP + D-Glucose <=> ADP + D-Glucose 6-phosphate (R00299, EC 2.7.1.2). Catalysed by glucokinase: IHQ52_18490.

[Compounds on the reference map, across all species]
D-Glucose; D-Glucose 6-phosphate; D-Glucose 1-phosphate; myo-Inositol; Streptomycin; dTDP-4-dehydro-beta-L-rhamnose; 2,4,6/3,5-Pentahydroxycyclohexanone; dTDP-glucose; Streptidine 6-phosphate; Streptomycin 6-phosphate; 1-Amino-1-deoxy-scyllo-inositol; Dihydrostreptomycin 6-phosphate; 1-Amino-1-deoxy-scyllo-inositol 4-phosphate; 1-Guanidino-1-deoxy-scyllo-inositol 4-phosphate; 1D-1-Guanidino-3-amino-1,3-dideoxy-scyllo-inositol; dTDP-L-rhamnose; dTDP-L-dihydrostreptose; 1D-myo-Inositol 3-phosphate; 1-Guanidino-1-deoxy-scyllo-inositol; 1D-1-Guanidino-1-deoxy-3-dehydro-scyllo-inositol; O-(1->4)-alpha-L-Dihydrostreptosyl-streptidine 6-phosphate; NDP-N-methyl-L-glucosamine; N1-Amidinostreptamine 6-phosphate; dTDP-4-oxo-6-deoxy-D-glucose

[Modules complete in this genome]
- dTDP-L-Rha biosynthesis, Glc-1P => dTDP-L-Rha (M00793)

[Related pathways]
- Polyketide sugar unit biosynthesis
